One subsystem of Path2Models BMID000000141986, a genome-scale metabolic model of Entamoeba histolytica HM-1:IMSS: 7 reactions and 15 genes.
The model assigns no subsystems; reactions are grouped by the KEGG pathway of their KEGG reaction, so a group may be only a fragment of its pathway. Arrows are two-way because the pipeline did not curate directions.

reaction | equation | compartment | EC | gene rule | PMID
R07759 | H(+) + 3-oxooctadecanoyl-CoA(4-) + NADPH <=> 3-hydroxyoctadecanoyl-CoA(4-) + NADP(+) | intracellular | 1.1.1.-, 1.1.1.211, 1.1.1.330 | EHI_165070 | -
R07760 | H2O + trans-2-octadecenoyl-CoA(4-) <=> 3-hydroxyoctadecanoyl-CoA(4-) | intracellular | 4.2.1.-, 4.2.1.134, 4.2.1.17, 4.2.1.74 | EHI_110570 | -
R07763 | H(+) + 3-Oxostearoyl-[acp] + NADPH <=> 3-Hydroxyoctadecanoyl-[acp] + NADP(+) | intracellular | 1.1.1.100 | EHI_165070 | -
R07764 | H2O + (2E)-Octadecenoyl-[acp] <=> 3-Hydroxyoctadecanoyl-[acp] | intracellular | 4.2.1.134 | EHI_110570 | -
R07761 | H(+) + NADPH + trans-2-octadecenoyl-CoA(4-) <=> stearoyl-CoA(4-) + NADP(+) | intracellular | 1.3.1.-, 1.3.1.38 | EHI_045030 | -
R07765 | H(+) + NADH(2-) + (2E)-Octadecenoyl-[acp] <=> Octadecanoyl-[acyl-carrier protein] + NAD(+) | intracellular | 1.3.1.93 | EHI_045030 | -
Palmitoyl-CoA hydrolase | H2O + palmitoyl-CoA <=> H(+) + palmitate + CoA | intracellular | 3.1.2.2, 3.1.2.22 | EHI_010560 or EHI_025090 or EHI_079300 or EHI_127830 or EHI_131880 or EHI_132030 or EHI_135740 or EHI_147010 or EHI_148340 or EHI_153060 or EHI_153720 or EHI_188590 | -

Subsystem: Biosynthesis of unsaturated fatty acids